Cell cycle organisation > DNA replication > initiation > replicated DNA checkpoint protein (TopBP1)
Zoysia japonica ssp. nagirizaki, MapMan bin assignment (PLAZA 5.0)

Identifier: 13.2.2.4
Parent bin: Cell cycle organisation > DNA replication > initiation

Genes assigned to this bin (2):
- Zjn_sc00003.1.g03010.1.sm.mkhc
- Zjn_sc00044.1.g05300.1.am.mk
